Alternate Carbon Metabolism in Winogradskyella psychrotolerans RS 3
Subsystem of EMBL GEMs Winogradskyella psychrotolerans RS 3, a genome-scale metabolic model of Winogradskyella psychrotolerans RS 3. It holds 84 reactions and 56 genes.
The model file names no subsystems; reactions are grouped by the subsystem or pathway that their identifiers have in BiGG, VMH, KEGG or MetaCyc, so a group may be only a fragment of its pathway.

reaction | equation | compartment | EC | gene rule | PMID
5DGLCNR: 5-dehydro-D-gluconate reductase | 5-Dehydro-D-gluconate + H+ + NADPH <-> D-Gluconate + NADP+ | cytosol | 1.1.1.69 | WP_020897442.1 | -
GNK: Gluconokinase | ATP + D-Gluconate -> 6-Phospho-D-gluconate + ADP + H+ | cytosol | 2.7.1.12 | - | -
A5PISO: Arabinose-5-phosphate isomerase | D-Ribulose 5-phosphate <-> D-Arabinose 5-phosphate | cytosol | 5.3.1.13 | WP_020896057.1 | -
AAMYLpp: Alpha-amylase (periplasm) | 1,4-alpha-D-glucan -> Maltohexaose | periplasm | - | WP_040756638.1 | -
ACM6PH: N-acetylmuramate 6-phosphate hydrolase | N-acetylmuramate 6-phosphate + H2O -> N-Acetyl-D-glucosamine 6-phosphate + D-Lactate | cytosol | 4.2.1.126 | WP_020896045.1 | -
AMANAPEr: N-acetylmannosamine 6-phosphate epimerase | N-Acetyl-D-mannosamine 6-phosphate <-> N-Acetyl-D-glucosamine 6-phosphate | cytosol | 5.1.3.9 | - | -
ALCD1: Alcohol dehydrogenase (methanol) | Methanol + NAD+ <-> Formaldehyde + H+ + NADH | cytosol | 1.1.1.244 | WP_020897882.1 | -
ALCD4: Alcohol dehydrogenase (butanol) | NAD+ + Butanol <-> Butanal + H+ + NADH | cytosol | 1.1.1, 1.1.1.- | WP_020897882.1 | -
ALDD3y: Aldehyde dehydrogenase (propanal, NADP) | H2O + NADP+ + Propanal -> 2 H+ + NADPH + Propionate (n-C3:0) | cytosol | - | WP_020897874.1 | -
ACCOAL: Acetate-CoA ligase (ADP-forming) | ATP + CoA + Propionate (n-C3:0) -> ADP + Phosphate + Propanoyl-CoA | cytosol | 6.2.1.13 | WP_020897872.1 | -
POR3b: Pyruvate synthase | 2-Oxobutanoate + CoA + Ferredoxin (oxidized form 4:2) <-> CO2 + H+ + Propanoyl-CoA + Ferredoxin (reduced form 4:2) | cytosol | - | - | -
VOR3b: 3-methyl-2-oxopentanoate dehydrogenase (ferredoxin) | (S)-3-Methyl-2-oxopentanoate + CoA + Ferredoxin (oxidized form 4:2) <-> CO2 + H+ + 2-Methylbutanoyl-CoA + Ferredoxin (reduced form 4:2) | cytosol | - | - | -
PPCSCT: Propanoyl-CoA: succinate CoA-transferase | Propanoyl-CoA + Succinate -> Propionate (n-C3:0) + Succinyl-CoA | cytosol | 2.8.3.1 | WP_020894509.1 | -
PPAKr: Propionate kinase | ADP + Propanoyl phosphate <-> ATP + Propionate (n-C3:0) | cytosol | 2.7.2.15 | WP_020897236.1 | -
MMM: Methylmalonyl-CoA mutase | Succinyl-CoA -> (S)-Methylmalonyl-CoA | cytosol | - | WP_020896087.1 | -
MMCD: Methylmalonyl-CoA decarboxylase | H+ + (S)-Methylmalonyl-CoA -> CO2 + Propanoyl-CoA | cytosol | 4.1.1.9 | - | -
PTA2: Phosphate acetyltransferase | Phosphate + Propanoyl-CoA -> CoA + Propanoyl phosphate | cytosol | 2.3.1.8 | WP_020897235.1 | -
MME: Methylmalonyl-CoA epimerase | (R)-Methylmalonyl-CoA <-> (S)-Methylmalonyl-CoA | cytosol | 5.1.99.1 | WP_020897401.1 | -
MMM2: Methylmalonyl-CoA mutase | Succinyl-CoA -> (R)-Methylmalonyl-CoA | cytosol | 5.4.99.2 | WP_020896087.1 or (WP_020896087.1 and WP_020896088.1) | -
ALLTAMH: Allantoate amidohydrolase | Allantoate + 2 H+ + 2 H2O -> CO2 + 2 Ammonium + (-)-Ureidoglycolate | cytosol | 3.5.3.9 | - | -
AMANK: N-acetyl-D-mannosamine kinase | N-Acetyl-D-mannosamine + ATP -> N-Acetyl-D-mannosamine 6-phosphate + ADP + H+ | cytosol | 2.7.1.60 | - | -
ARABDI: L-fucose isomerase | D Arabinose <-> D-Ribulose | cytosol | 5.3.1.3 | WP_020895551.1 or WP_020897063.1 | -
CDGUNPD: 3,5-cyclic-nucleotide phosphodiesterase | H2O + Cyclic diguanosine monophosphate -> H+ + 5-Phosphoguanylyl(3->5)guanosine | cytosol | - | WP_020894313.1 or WP_020895460.1 or WP_020897095.1 or WP_040757614.1 | -
FCI: L-fucose isomerase | L-Fucose <-> L-fuculose | cytosol | 5.3.1.3 | WP_020897063.1 | -
FCLK: L-fuculokinase | ATP + L-fuculose -> ADP + L-Fuculose 1-phosphate + H+ | cytosol | 2.7.1.51 | - | -
FCLPA: L-fuculose 1-phosphate aldolase | L-Fuculose 1-phosphate <-> Dihydroxyacetone phosphate + L-Lactaldehyde | cytosol | 4.1.2.17 | - | -
G3PD2: Glycerol-3-phosphate dehydrogenase (NADP) | Glycerol 3-phosphate + NADP+ <-> Dihydroxyacetone phosphate + H+ + NADPH | cytosol | 1.1.1.94 | WP_020895629.1 | -
TGBPA: Tagatose-bisphosphate aldolase | D-Tagatose 1,6-biphosphate <-> Dihydroxyacetone phosphate + Glyceraldehyde 3-phosphate | cytosol | 4.1.2.40 | - | -
LCADi: Lactaldehyde dehydrogenase | H2O + L-Lactaldehyde + NAD+ -> 2 H+ + L-Lactate + NADH | cytosol | 1.2.1.22 | WP_020897066.1 or WP_020897874.1 | -
LCARS: Lacaldehyde reductase (S-propane-1,2-diol forming) | H+ + L-Lactaldehyde + NADH <-> (S)-Propane-1,2-diol + NAD+ | cytosol | 1.1.1.77 | WP_020894690.1 or WP_020897882.1 | -
G3PT: Glycerol-3-phosphatase | Glycerol 3-phosphate + H2O -> Glycerol + Phosphate | cytosol | 3.1.3.21 | WP_040757098.1 | -
GALS3: A-galactosidase (melibiose) | H2O + Melibiose -> D-Galactose + D-Glucose | cytosol | 3.2.1.22 | WP_020897926.1 | -
GALKr: Galactokinase | ATP + D-Galactose <-> ADP + Alpha-D-Galactose 1-phosphate + H+ | cytosol | 2.7.1.6 | - | -
UGLT: UDPglucose--hexose-1-phosphate uridylyltransferase | Alpha-D-Galactose 1-phosphate + UDPglucose <-> D-Glucose 1-phosphate + UDPgalactose | cytosol | 2.7.7.12 | - | -
MLTP1: Maltodextrin phosphorylase (maltopentaose) | Maltopentaose + Phosphate <-> D-Glucose 1-phosphate + Maltotetraose | cytosol | 2.4.1.1 | - | -
MLTP2: Maltodextrin phosphorylase (maltohexaose) | Maltohexaose + Phosphate <-> D-Glucose 1-phosphate + Maltopentaose | cytosol | 2.4.1.1 | - | -
PGMT: Phosphoglucomutase | D-Glucose 1-phosphate <-> D-Glucose 6-phosphate | cytosol | 5.4.2.5 | WP_040756470.1 | -
MLTG3: Maltodextrin glucosidase (maltopentaose) | H2O + Maltopentaose -> D-Glucose + Maltotetraose | cytosol | 3.2.1.74 | WP_020897926.1 | -
XYLI2: Xylose isomerase | D-Glucose <-> D-Fructose | cytosol | 5.3.1.5 | - | -
HEX7: Hexokinase (D-fructose:ATP) | ATP + D-Fructose -> ADP + D-Fructose 6-phosphate + H+ | cytosol | 2.7.1.4 | WP_020897193.1 | -
F6PP: D-fructose 6-phosphate phosphatase | D-Fructose 6-phosphate + H2O -> D-Fructose + Phosphate | cytosol | - | WP_040757098.1 | -
MAN6PI: Mannose-6-phosphate isomerase | D-Mannose 6-phosphate <-> D-Fructose 6-phosphate | cytosol | 5.3.1.8 | WP_020896680.1 or WP_020897735.1 or WP_051155444.1 or WP_081669516.1 | -
MLTG2: Maltodextrin glucosidase (maltotetraose) | H2O + Maltotetraose -> D-Glucose + Maltotriose | cytosol | - | WP_020897926.1 | -
MLTG1: Maltodextrin glucosidase (maltotriose) | H2O + Maltotriose -> D-Glucose + Maltose | cytosol | 3.2.1.20 | WP_020897926.1 | -
MOTS1: Maltooligosyltrehalose synthase (maltotetraose) | Maltotetraose -> Maltosyltrehalose | cytosol | - | - | -
MOTH1: Maltooligosyltrehalose trehalohydrolase (maltosyltrehalose) | H2O + Maltosyltrehalose -> Maltose + Trehalose | cytosol | - | WP_040756635.1 | -
TREH: Alpha,alpha-trehalase | H2O + Trehalose -> 2 D-Glucose | cytosol | 3.2.1.28 | WP_020898133.1 | -
UDPG4E: UDPglucose 4-epimerase | UDPglucose <-> UDPgalactose | cytosol | 5.1.3.2 | WP_020897335.1 or WP_020898190.1 or WP_040757586.1 | -
GLTPD: Galactitol-1-phosphate dehydrogenase | Galactitol 1-phosphate + NAD+ <-> H+ + NADH + D-Tagatose 6-phosphate | cytosol | 1.1.1.251, 1.1.1. | - | -
PFK_2: Phosphofructokinase | ATP + D-Tagatose 6-phosphate -> ADP + H+ + D-Tagatose 1,6-biphosphate | cytosol | 2.7.1.56 | WP_020894619.1 | -
GUI1: Glucuronate isomerase (D-glucuronate) | D-Glucuronate <-> D-Fructuronate | cytosol | 5.3.1.12 | WP_020897440.1 | -
MANAO: Mannonate oxidoreductase | D-Mannonate + NAD+ <-> D-Fructuronate + H+ + NADH | cytosol | 1.1.1.57 | WP_020897194.1 | -
GUI2: Glucuronate isomerase (D-galacturonate) | D-Galacturonate <-> D-Tagaturonate | cytosol | 5.3.1.12 | WP_020897440.1 | -
HPYRRx: Hydroxypyruvate reductase (NADH) | H+ + Hydroxypyruvate + NADH -> (R)-Glycerate + NAD+ | cytosol | 1.1.1.81 | WP_020895649.1 | -
LACZ: B-galactosidase | H2O + Lactose -> D-Galactose + D-Glucose | cytosol | 3.2.1.23 | WP_020895812.1 | -
LACZpp: B-galactosidase | H2O + Lactose -> D-Galactose + D-Glucose | periplasm | 3.2.1.23 | WP_020895812.1 or WP_020897453.1 | -
MCITD: 2-methylcitrate dehydratase | 2-Methylcitrate -> Cis-2-Methylaconitate + H2O | cytosol | 4.2.1.79 | - | -
MICITDr: 2-methylisocitrate dehydratase | Cis-2-Methylaconitate + H2O <-> Methylisocitrate | cytosol | 4.2.1.99 | WP_020894269.1 | -
MLTG5: Maltodextrin glucosidase (maltoheptaose) | H2O + Maltoheptaose -> D-Glucose + Maltohexaose | cytosol | 3.2.1.20 | WP_020897926.1 | -
MLTG4: Maltodextrin glucosidase (maltohexaose) | H2O + Maltohexaose -> D-Glucose + Maltopentaose | cytosol | 3.2.1.20 | WP_020897926.1 | -
MOTS3: Maltooligosyltrehalose synthase (maltohexaose) | Maltohexaose -> Maltotetraosyltrehalose | cytosol | - | - | -
MOTH3: Maltooligosyltrehalose trehalohydrolase (maltotetraosyltrehalose) | H2O + Maltotetraosyltrehalose -> Maltotetraose + Trehalose | cytosol | - | WP_040756635.1 | -
MNNH: D-mannonate hydrolyase | D-Mannonate -> 2-Dehydro-3-deoxy-D-gluconate + H2O | cytosol | 4.2.1.8 | WP_020897441.1 | -
DDGLK: 2-dehydro-3-deoxygluconokinase | 2-Dehydro-3-deoxy-D-gluconate + ATP -> 2-Dehydro-3-deoxy-D-gluconate 6-phosphate + ADP + H+ | cytosol | 2.7.1.45 | WP_020898060.1 | -
PACCOAL: Phenylacetate-CoA ligase | ATP + CoA + Phenylacetic acid -> AMP + Phenylacetyl-CoA + Diphosphate | cytosol | 6.2.1.30 | WP_020896375.1 | -
PACCOAE: Ring 1,2-phenylacetyl-CoA epoxidase (NADPH) | H+ + NADPH + O2 + Phenylacetyl-CoA -> H2O + NADP+ + Ring 1,2-epoxyphenylacetyl-CoA | cytosol | - | - | -
REPHACCOAI: Ring 1,2-epoxyphenylacetyl-CoA isomerase (oxepin-CoA forming) | Ring 1,2-epoxyphenylacetyl-CoA <-> 2-oxepin-2(3H)-ylideneacetyl-CoA | cytosol | - | WP_020895222.1 | -
OXCOAHDH: Oxepin-CoA hydrolase/ 3-oxo-5,6-dehydrosuberyl-CoA semialdehyde dehydrogenase (NADP+) | 2-oxepin-2(3H)-ylideneacetyl-CoA + 2 H2O + NADP+ -> 3-oxo-5,6-dehydrosuberyl-CoA + 2 H+ + NADPH | cytosol | - | WP_020895229.1 | -
OXDHCOAT: 3-oxo-5,6-dehydrosuberyl-CoA thiolase | 3-oxo-5,6-dehydrosuberyl-CoA + CoA -> 2,3-dehydroadipyl-CoA + Acetyl-CoA | cytosol | 2.3.1.223 | WP_020895222.1 and WP_020895228.1 | -
DHACOAH: 2,3-dehydroadipyl-CoA hydratase | 2,3-dehydroadipyl-CoA + H2O <-> (3S)-3-Hydroxyadipyl-CoA | cytosol | 4.2.1.17 | - | -
HADPCOADH3: 3-hydroxyadipyl-CoA dehydrogenase (NAD+) | (3S)-3-Hydroxyadipyl-CoA + NAD+ <-> H+ + NADH + 3-Oxoadipyl-CoA | cytosol | 1.1.1.35 | - | -
PGLYCP: Phosphoglycolate phosphatase | 2-Phosphoglycolate + H2O -> Glycolate + Phosphate | cytosol | 3.1.3.18 | WP_020895004.1 or WP_020897692.1 or WP_040757745.1 | -
PMANM: Phosphomannomutase | D-Mannose 1-phosphate <-> D-Mannose 6-phosphate | cytosol | 5.4.2.8 | WP_020897082.1 | -
MN6PP: Mannose 6-phosphate phosphatase | H2O + D-Mannose 6-phosphate -> D-Mannose + Phosphate | cytosol | - | WP_040757098.1 | -
HEX4: Hexokinase (D-mannose:ATP) | ATP + D-Mannose -> ADP + H+ + D-Mannose 6-phosphate | cytosol | 2.7.1.7 | - | -
PPM2: Phosphopentomutase 2 (deoxyribose) | 2-Deoxy-D-ribose 1-phosphate <-> 2-Deoxy-D-ribose 5-phosphate | cytosol | 5.4.2.7 | - | -
DRPA: Deoxyribose-phosphate aldolase | 2-Deoxy-D-ribose 5-phosphate -> Acetaldehyde + Glyceraldehyde 3-phosphate | cytosol | 4.1.2.4 | WP_020895973.1 | -
ALDD2x: Aldehyde dehydrogenase (acetaldehyde, NAD) | Acetaldehyde + H2O + NAD+ -> Acetate + 2 H+ + NADH | cytosol | 1.2.1.5 | WP_020894690.1 or WP_020895597.1 or WP_020895826.1 or WP_020897874.1 | -
ALDD2y: Aldehyde dehydrogenase (acetaldehyde, NADP) | Acetaldehyde + H2O + NADP+ -> Acetate + 2 H+ + NADPH | cytosol | 1.2.1.5 | WP_020897874.1 | -
TRE6PH: Trehalose-6-phosphate hydrolase | H2O + Alpha,alpha'-Trehalose 6-phosphate -> D-Glucose 6-phosphate + D-Glucose | cytosol | 3.2.1.93 | WP_020895914.1 | -
XYLI1: Xylose isomerase | D-Xylose <-> D-Xylulose | cytosol | 5.3.1.5 | - | -
XYLK: Xylulokinase | ATP + D-Xylulose -> ADP + H+ + D-Xylulose 5-phosphate | cytosol | 2.7.1.17 | - | -
R5PP: Ribose 5-phosphate phosphatase | H2O + Alpha-D-Ribose 5-phosphate -> Phosphate + D-Ribose | cytosol | - | WP_040757098.1 | -
RBK: Ribokinase | ATP + D-Ribose -> ADP + H+ + Alpha-D-Ribose 5-phosphate | cytosol | 2.7.1.15 | - | -

Genes: WP_020897442.1, WP_020896057.1, WP_040756638.1, WP_020897872.1, WP_020896045.1, WP_020897882.1, WP_020894690.1, WP_020895597.1, WP_020895826.1, WP_020897874.1, WP_020895551.1, WP_020897063.1, WP_020894313.1, WP_020895460.1, WP_020897095.1, WP_040757614.1, WP_020898060.1, WP_020895973.1, WP_040757098.1, WP_020895629.1, WP_020897926.1, WP_020897440.1, WP_020897193.1, WP_020895649.1, WP_020895812.1, WP_020897453.1, WP_020897066.1, WP_020896680.1, WP_020897735.1, WP_051155444.1, WP_081669516.1, WP_020897194.1, WP_020894269.1, WP_020897401.1, WP_020896087.1, WP_020896088.1, WP_020897441.1, WP_040756635.1, WP_020895229.1, WP_020895222.1, WP_020895228.1, WP_020896375.1, WP_020894619.1, WP_020895004.1, WP_020897692.1, WP_040757745.1, WP_040756470.1, WP_020897082.1, WP_020897236.1, WP_020894509.1, WP_020897235.1, WP_020895914.1, WP_020898133.1, WP_020897335.1, WP_020898190.1, WP_040757586.1